Organism: Novosphingopyxis iocasae PB63, genome GCF_014334095.1 (Alphaproteobacteria); 6 of 10 orthologous groups of one pathway present.

- AcoB, Pyruvate/2-oxoglutarate/acetoin dehydrogenase complex, dehydrogenase (E1) component, beta subunit (COG0022; EC 1.2.4.1): H7X45_RS03105 (WP_187336100.1, 476 aa), H7X45_RS04110 (WP_187336968.1, 334 aa)
- AceF, Pyruvate/2-oxoglutarate dehydrogenase complex, dihydrolipoamide acyltransferase (E2) component (COG0508; EC 2.3.1.12): H7X45_RS03105 (WP_187336100.1, 476 aa), H7X45_RS03525 (WP_187336173.1, 458 aa), H7X45_RS04105 (WP_187336279.1, 463 aa), H7X45_RS09675 (WP_187334689.1, 423 aa)
- PorA, Pyruvate:ferredoxin oxidoreductase or related 2-oxoacid:ferredoxin oxidoreductase, alpha subunit (COG0674; EC 1.2.7.1): H7X45_RS02045 (WP_187335912.1, 618 aa)
- PorB, Pyruvate:ferredoxin oxidoreductase or related 2-oxoacid:ferredoxin oxidoreductase, beta subunit (COG1013; EC 1.2.7.1): H7X45_RS02050 (WP_187335913.1, 343 aa)
- PorG, Pyruvate:ferredoxin oxidoreductase or related 2-oxoacid:ferredoxin oxidoreductase, gamma subunit (COG1014; EC 1.2.7.1): H7X45_RS02045 (WP_187335912.1, 618 aa)
- AcoA, TPP-dependent pyruvate or acetoin dehydrogenase subunit alpha (COG1071; EC 1.2.4.1): H7X45_RS03100 (WP_187336099.1, 365 aa), H7X45_RS04115 (WP_187336280.1, 430 aa)
Not found in this genome: PorD (COG1144), PflD (COG1882), AceE (COG2609), PDC1 (COG3961)

Pathway or system: Pyruvate oxidation.
